A KEGG organism pathway
Organism: Sphingomonas rhizophila (Prokaryotes > Bacteria > Alphaproteobacteria > Sphingomonas)
Derived from the reference map by orthology, which does not show that the pathway is active here.

[Interactions and regulation (reference wiring, genes placed by orthology)]
* Orthophosphate is linked to H9L12_09325 [phoR] (relation type not given).
* H9L12_09325 [phoR] activates phoB by phosphorylation.
* H9L12_10875 [glnD] activates H9L12_03220 [glnB].
* Nitrogen is linked to H9L12_04995 [ntrY] (relation type not given).
* H9L12_04995 [ntrY] activates H9L12_05000 [ntrX] by phosphorylation.
* The complex of H9L12_05350 [cheA] + H9L12_04595 [mcp] activates H9L12_05340 [cheY] by phosphorylation.
* H9L12_05330 [cheR] activates H9L12_04595 [mcp] by methylation.
* H9L12_05400 [cckA] activates H9L12_05355 [chpT] by phosphorylation.
* H9L12_05355 [chpT] inhibits H9L12_02820 [cpdR] by phosphorylation.
* H9L12_05355 [chpT] activates H9L12_08660 [ctrA]/H9L12_09180 [ctrA] by phosphorylation.

[Genes]
* H9L12_09325: ATP-binding protein [K07636; EC 2.7.13.3]
* phoB (H9L12_09355): phosphate regulon transcriptional regulator PhoB [K07657]
* H9L12_09330: substrate-binding domain-containing protein [K02040]
* H9L12_12230: substrate-binding domain-containing protein [K02040]
* H9L12_09230: Do family serine endopeptidase [K04771; EC 3.4.21.107]
* H9L12_03570: COX15/CtaA family protein [K02259; EC 1.17.99.9]
* H9L12_05585: response regulator transcription factor [K14981]
* H9L12_01660: CoA ester lyase [K01644; EC 4.1.3.34]
* H9L12_07420: response regulator transcription factor [K08083]
* H9L12_07475: beta-lactamase family protein [K01467; EC 3.5.2.6]
* H9L12_11765: molecular chaperone [K07346]
* H9L12_02575: Flp family type IVb pilin [K02651]
* H9L12_07700: Flp family type IVb pilin [K02651]
* H9L12_08665: Flp family type IVb pilin [K02651]
* H9L12_08670: Flp family type IVb pilin [K02651]
* H9L12_10375: Flp family type IVb pilin [K02651]
* H9L12_11180: Flp family type IVb pilin [K02651]
* H9L12_06380: type II and III secretion system protein family protein [K02280]
* H9L12_06390: pilus assembly protein CpaE [K02282]
* H9L12_02850: CpaF family protein [K02283; EC 7.4.2.8]
* H9L12_06395: type II secretion system F family protein [K12510]
* H9L12_10875: [protein-PII] uridylyltransferase [K00990; EC 2.7.7.59]
* H9L12_03220: P-II family nitrogen regulator [K04751]
* glnA (H9L12_03195): type I glutamate--ammonia ligase [K01915; EC 6.3.1.2]
* H9L12_04995: PAS domain-containing sensor histidine kinase [K13598; EC 2.7.13.3]
* H9L12_05000: sigma-54-dependent Fis family transcriptional regulator [K13599]
* H9L12_07285: acetyl-CoA C-acyltransferase [K00626; EC 2.3.1.9]
* H9L12_12875: dicarboxylate/amino acid:cation symporter [K11103]
* rpoN (H9L12_12035): RNA polymerase factor sigma-54 [K03092]
* H9L12_05330: protein-glutamate O-methyltransferase CheR [K00575; EC 2.1.1.80]
* H9L12_04595: chemotaxis protein [K03406]
* H9L12_05350: chemotaxis protein CheA [K03407; EC 2.7.13.3]
* H9L12_05340: response regulator [K03413]
* H9L12_05400: response regulator [K13587; EC 2.7.13.3]
* H9L12_05355: histidine phosphotransferase [K13588]
* H9L12_08660: response regulator transcription factor [K13584]
* H9L12_09180: winged helix-turn-helix transcriptional regulator [K13584]
* H9L12_02820: response regulator [K13589]
* H9L12_10215: response regulator transcription factor [K14987]
* petA (H9L12_06505): ubiquinol-cytochrome c reductase iron-sulfur subunit [K00411; EC 7.1.1.8]
* H9L12_06495: cytochrome c1 [K00413]
* H9L12_09670: cytochrome c family protein [K08738]
* ccoN (H9L12_10205): cytochrome-c oxidase, cbb3-type subunit I [K00404; EC 7.1.1.9]
* ccoO (H9L12_10200): cytochrome-c oxidase, cbb3-type subunit II [K00405]
* H9L12_10195: cbb3-type cytochrome c oxidase subunit 3 [K00407]
* H9L12_02830: cytochrome ubiquinol oxidase subunit I [K00425; EC 7.1.1.7]
* cydB (H9L12_02835): cytochrome d ubiquinol oxidase subunit II [K00426; EC 7.1.1.7]
* H9L12_02325: TolC family outer membrane protein [K12340]
* H9L12_01250: polysaccharide biosynthesis/export family protein [K01991]
* H9L12_01445: polysaccharide export protein [K01991]
* H9L12_03865: polysaccharide export protein [K01991]
* wecB (H9L12_01880): UDP-N-acetylglucosamine 2-epimerase (non-hydrolyzing) [K01791; EC 5.1.3.14]
* H9L12_00400: glycoside hydrolase family 5 protein [K01179; EC 3.2.1.4]
* H9L12_01295: FecR domain-containing protein [K07165]
* H9L12_03120: acetyl-CoA C-acyltransferase [K00626; EC 2.3.1.9]
* H9L12_08445: acetyl-CoA C-acetyltransferase [K00626; EC 2.3.1.9]

This pathway is Two-component system - Sphingomonas rhizophila.
KEGG pathway srhi02020
Class: Environmental Information Processing > Signal transduction
